A KEGG organism pathway
Organism: Dissulfurimicrobium hydrothermale (Prokaryotes > Bacteria > Deltaproteobacteria > Dissulfurimicrobium)
Projected from a reference pathway through KEGG orthologs, so not all of it need apply to this organism.

[Reaction sequence 1 (genes listed for only part of it)]
(1) D-Glucose 1-phosphate => UDP-glucose. UTP + D-Glucose 1-phosphate <=> Diphosphate + UDP-glucose (R00289, EC 2.7.7.9). Catalysed by UTP--glucose-1-phosphate uridylyltransferase: galU (LGS26_07180).
(2) UDP-glucose => Amylose. Reaction R00292. No gene is listed for this step.
(3) From the substrate of step 1: D-Glucose 1-phosphate => ADP-glucose. ATP + D-Glucose 1-phosphate <=> Diphosphate + ADP-glucose (R00948, EC 2.7.7.27). Catalysed by glucose-1-phosphate adenylyltransferase: LGS26_00555, LGS26_08415.
(4) ADP-glucose => Amylose. ADP-glucose + Amylose <=> ADP + Amylose (R02421, EC 2.4.1.21). Catalysed by starch synthase: LGS26_07295.
(5) Amylose <=> Starch (R02110, EC 2.4.1.18). Catalysed by 1,4-alpha-glucan branching enzyme: glgB (LGS26_08000).

[Reaction sequence 2]
(1) Starch => D-Glucose 1-phosphate. Starch + Orthophosphate <=> Amylose + D-Glucose 1-phosphate (R02111, EC 2.4.1.1). Catalysed by glycogen phosphorylase: glgP (LGS26_05435); 4-alpha-glucanotransferase: malQ (LGS26_09160).
(2) D-Glucose 1-phosphate <=> D-Glucose 6-phosphate (R08639, EC 5.4.2.2). Catalysed by phosphoglucomutase: LGS26_06395; phosphomannomutase / phosphoglucomutase: LGS26_00895.

[Further reactions]
- D-Glucose => D-Glucose 6-phosphate. ATP + D-Glucose <=> ADP + D-Glucose 6-phosphate (R00299, EC 2.7.1.2). Catalysed by glucokinase: glk (LGS26_07460).
- D-Glucose + ADP-glucose => alpha,alpha-Trehalose. ADP-glucose + D-Glucose <=> alpha,alpha-Trehalose + ADP (R08946, EC 2.4.1.245). Catalysed by trehalose synthase: LGS26_06250.
- D-Glucose + UDP-glucose => alpha,alpha-Trehalose. UDP-glucose + D-Glucose <=> alpha,alpha-Trehalose + UDP (R11306, EC 2.4.1.245). Catalysed by trehalose synthase: LGS26_06250.
- D-Glucose 6-phosphate <=> D-Fructose 6-phosphate (R00771, EC 5.3.1.9). Catalysed by glucose-6-phosphate isomerase: LGS26_05870.
- UDP-glucose + D-Glucose 6-phosphate => alpha,alpha'-Trehalose 6-phosphate. UDP-glucose + alpha-D-Glucose 6-phosphate <=> UDP + alpha,alpha'-Trehalose 6-phosphate (R02737, EC 2.4.1.15). Catalysed by trehalose 6-phosphate synthase: LGS26_06240.
- alpha,alpha'-Trehalose 6-phosphate => alpha,alpha-Trehalose. alpha,alpha'-Trehalose 6-phosphate + H2O <=> alpha,alpha-Trehalose + Orthophosphate (R02778, EC 3.1.3.12). Catalysed by trehalose 6-phosphate phosphatase: otsB (LGS26_06245).
- Maltose => D-Glucose + Amylose. Amylose + n D-Glucose <=> n Maltose (R05196, EC 2.4.1.25). Catalysed by 4-alpha-glucanotransferase: malQ.

The pathway described above: Starch and sucrose metabolism - Dissulfurimicrobium hydrothermale
KEGG pathway dhr00500
Class: Metabolism > Carbohydrate metabolism

[Modules complete in this genome]
- Glycogen biosynthesis, glucose-1P => glycogen/starch (M00854)
